KBase model GCF_000023965.1, a genome-scale metabolic model of Halomicrobium mukohataei DSM 12286: subsystems with one or two reactions
The model file names no subsystems; reactions are grouped by the subsystem or pathway that their identifiers have in BiGG, VMH, KEGG or MetaCyc, so a group may be only a fragment of its pathway.

Biosynthesis of siderophore group nonribosomal peptides
1. Isochorismate pyruvate-hydrolase, EC 3.3.2.1
   H2O + Isochorismate → Pyruvate + 2,3-Dihydroxy-2,3-dihydrobenzoate  (cytosol)
   Genes: HMUK_RS10225

Benzoate degradation
1. (S)-3-Hydroxybutanoyl-CoA:NADP+ oxidoreductase, EC 1.1.1.157
   NADP + (S)-3-Hydroxybutyryl-CoA ⇌ NADPH + H+ + Acetoacetyl-CoA  (cytosol)
   Genes: HMUK_RS14100 and HMUK_RS12975
2. 4-Carboxymethylbut-3-en-4-olide enol-lactonohydrolase, EC 3.1.1.24
   H2O + 3-oxoadipate-enol-lactone → H+ + 3-Oxoadipate  (cytosol)
   Genes: HMUK_RS12185

Starch and sucrose metabolism
1. Maltodextrin glucosidase (maltotriose), EC 2.4.1.8, 3.2.1.20
   H2O + Amylotriose ⇌ D-Glucose + Maltose  (cytosol)
   Genes: HMUK_RS10895 and HMUK_RS00250
2. maltose glucohydrolase, EC 3.2.1.20
   H2O + Maltose → 2 D-Glucose  (cytosol)
   Genes: HMUK_RS10895 and HMUK_RS00250

Cysteine Metabolism
1. Sulfate adenyltransferase
   H2O + ATP + GTP + Sulfate ⇌ Phosphate + PPi + GDP + H+ + APS  (cytosol)
   Genes: HMUK_RS15135
2. O3-acetyl-L-serine:thiosulfate 2-amino-2-carboxyethyltransferase (reducing, L-cysteine-forming), EC 2.5.1.47, 2.5.1.49
   H2S2O3 + O-Acetyl-L-serine + trdrd → Acetate + H+ + Sulfite + L-Cysteine + trdox  (cytosol)
   Genes: HMUK_RS11135 and cysK [HMUK_RS06365]

glycerol-3-phosphate to cytochrome bo oxidase electron transfer
1. sn-glycerol 3-phosphate:ubiquinone-8 oxidoreductase, EC 1.1.5.3, 1.1.99.5
   Glycerol-3-phosphate + Ubiquinone-8 → Glycerone-phosphate + Ubiquinol-8  (cytosol)
   Genes: glpA [HMUK_RS12150] and glpB [HMUK_RS12155]
2. anaerobic glycerol-3-phosphate dehydrogenase, EC 1.1.5.3, 1.1.99.5
   Glycerol-3-phosphate + 2-Demethylmenaquinone 8 → Glycerone-phosphate + 2-Demethylmenaquinol 8  (cytosol)
   Genes: glpA [HMUK_RS12150] and glpB [HMUK_RS12155]

(aminomethyl)phosphonate degradation
1. diphosphate phosphohydrolase, EC 3.6.1.1
   H2O + PPi → 2 Phosphate + H+  (cytosol)
   Genes: HMUK_RS14845

Tyrosine metabolism
1. 5-Oxopent-3-ene-1,2,5-tricarboxylate carboxy-lyase, EC 4.1.1.68
   H+ + 5-Carboxy-2-oxohept-3-enedioate → CO2 + 2-Hydroxyhepta-2,4-dienedioate  (cytosol)
   Genes: HMUK_RS11495
2. rxn02885, EC 5.3.2.M1, 5.3.3.-
   2-Hydroxyhepta-2,4-dienedioate → 2-Oxohept-3-enedioate  (cytosol)
   Genes: HMUK_RS11495

Transport, Vacuolar
1. H2Ot5
   H2O [cytosol] → H2O [extracellular space]

Inositol phosphate metabolism
1. 1D-myo-Inositol 1-phosphate phosphohydrolase, EC 3.1.3.25
   H2O + Inositol 1-phosphate → Phosphate + L-Inositol  (cytosol)
   Genes: HMUK_RS10700
2. 1D-myo-Inositol 4-phosphate phosphohydrolase, EC 3.1.3.25
   H2O + Inositol 4-phosphate → Phosphate + L-Inositol  (cytosol)
   Genes: HMUK_RS10700

Purine and Pyrimidine Biosynthesis
1. dihydroorotic acid (menaquinone-8), EC 1.3.3.1
   S-Dihydroorotate + Menaquinone 8 → Orotate + Menaquinol 8  (cytosol)
   Genes: HMUK_RS03155

Cyanoamino acid metabolism
1. (5-Glutamyl)-peptide:amino-acid 5-glutamyltransferase, EC 2.3.2.2
   L-Glutamate + L-3-Cyanoalanine ⇌ H2O + gamma-Glutamyl-beta-cyanoalanine  (cytosol)
   Genes: ggt [HMUK_RS01335]

glycerol degradation I
1. glycerol transport in/out via diffusion reversible
   Glycerol [cytosol] ⇌ Glycerol [extracellular space]
   Genes: HMUK_RS12135

Peptidoglycan Metabolism
1. Undecaprenyl-diphospho-N-acetylmuramoyl-(N-acetylglucosamine)-, EC 6.3.1.2
   ATP + NH3 + Undecaprenyl-diphospho-N-acetylmuramoyl-(N-acetylglucosamine)-L-alanyl-D-glutamyl-L-lysyl-D-alanyl-D-alanine → ADP + Phosphate + H+ + Undecaprenyl-diphospho-N-acetylmuramoyl-(N-acetylglucosamine)-L-alanyl-D-glutaminyl-L-lysyl-D-alanyl-D-alanine  (cytosol)
   Genes: glnA [HMUK_RS03390]

Synthesis and degradation of ketone bodies
1. acetyl-CoA:acetoacetyl-CoA C-acetyltransferase (thioester-hydrolysing, carboxymethyl-forming), EC 2.3.3.10, 4.1.3.5
   H2O + Acetyl-CoA + Acetoacetyl-CoA → CoA + H+ + HMG-CoA  (cytosol)
   Genes: hmgB [HMUK_RS08315]
2. (S)-3-hydroxy-3-methylglutaryl-CoA acetoacetate-lyase (acetyl-CoA-forming), EC 4.1.3.4
   HMG-CoA ⇌ Acetyl-CoA + Acetoacetate  (cytosol)
   Genes: HMUK_RS15095

Lipoic acid metabolism
1. ATP:lipoate adenylyltransferase, EC 2.7.7.63
   ATP + Lipoate ⇌ PPi + Lipoyl-AMP  (cytosol)
   Genes: HMUK_RS00960 and HMUK_RS00840

superoxide radicals degradation
1. Superoxide:superoxide oxidoreductase, EC 1.15.1.1
   2 H+ + 2 O2- → O2 + H2O2  (cytosol)
   Genes: sod [HMUK_RS15670] and sod [HMUK_RS12280]

superpathway of chorismate metabolism
1. GTP 7,8-8,9-dihydrolase, EC 3.5.4.16
   H2O + GTP → Formate + H+ + 7,8-Dihydroneopterin 3'-triphosphate  (cytosol)
   Genes: folE [HMUK_RS02790] or mptA [HMUK_RS07545]
2. 1,4-dihydroxy-2-naphthoate octaprenyltransferase, EC 2.5.1.74
   1-4-Dihydroxy-2-naphthoate + Farnesylfarnesylgeraniol → CO2 + PPi + 2-Demethylmenaquinol 8  (cytosol)

choline-O-sulfate degradation
1. Choline sulfate sulfohydrolase, EC 3.1.6.6
   H2O + Choline sulfate → Sulfate + H+ + Choline  (cytosol)
   Genes: HMUK_RS07760 and HMUK_RS06850 and HMUK_RS13355 and HMUK_RS03010 and HMUK_RS05260

TCA cycle VII (acetate-producers)
1. FAD-dependent malate dehydrogenase, EC 1.1.5.4, 1.1.99.16
   L-Malate + Ubiquinone-8 → Oxaloacetate + Ubiquinol-8  (cytosol)
   Genes: HMUK_RS03275

Lysine degradation
1. 6-Amino-2-oxohexanoate cyclation
   2-Oxo-6-aminocaproate → H2O + H+ + delta1-Piperideine-2-carboxylate  (cytosol)
2. Butanoyl-CoA:(acceptor) 2,3-oxidoreductase, EC 1.3.1.44, 1.3.8.1
   NADH + H+ + Crotonyl-CoA → NAD + Butyryl-CoA  (cytosol)
   Genes: HMUK_RS14095 and HMUK_RS15060 and HMUK_RS10385 and HMUK_RS09940

Oxidoreduction of electron transfer metabolites
1. NADH dehydrogenase (ubiquinone-8 & 3.5 protons), EC 1.6.5.3
   NADH [cytosol] + 4.5 H+ [cytosol] + Ubiquinone-8 [cytosol] ⇌ NAD [cytosol] + 3.5 H+ [extracellular space] + Ubiquinol-8 [cytosol]
   Genes: HMUK_RS01785 or (HMUK_RS09195 and HMUK_RS09185 and HMUK_RS09190 and HMUK_RS09200 and HMUK_RS00845 and nuoK [HMUK_RS09215] and HMUK_RS13870 and HMUK_RS09230 and HMUK_RS09225 and nuoL [HMUK_RS09220] and HMUK_RS13875 and HMUK_RS09180 and HMUK_RS09205)

rubber biosynthesis
1. Farnesyl diphosphate:Isopentenyl diphosphate farnesyl cistransferase, EC 2.5.1.-
   Isopentenyldiphosphate + Farnesyldiphosphate → PPi + H+ + trans,trans,cis-Geranylgeranyl diphosphate  (cytosol)
   Genes: HMUK_RS07380

L-lysine biosynthesis V
1. rxn04660, EC 3.5.1.-
   H2O + N2-Acetyl-L-lysine ⇌ Acetate + L-Lysine  (cytosol)
   Genes: HMUK_RS03710
2. rxn04658, EC 1.2.1.-
   NADPH + H+ + N2-Acetyl-L-aminoadipyl-delta-phosphate → NADP + Phosphate + N2-Acetyl-L-aminoadipate semialdehyde  (cytosol)
   Genes: argC [HMUK_RS03695]

Lipids
1. acyl-CoA dehydrogenase (hexadecanoyl-CoA)
   NADH + H+ + (2E)-Hexadecenoyl-CoA → NAD + Palmitoyl-CoA  (cytosol)
   Genes: HMUK_RS14095 and HMUK_RS15060 and HMUK_RS10385 and HMUK_RS09940

Glutathione metabolism
1. glutathione gamma-glutamylaminopeptidase, EC 2.3.2.2, 3.4.19.13
   H2O + GSH ⇌ L-Glutamate + Cys-Gly  (cytosol)
   Genes: ggt [HMUK_RS01335]
2. L-cysteinylglycine dipeptidase, EC 3.4.11.1, 3.4.11.2, 3.4.11.23
   H2O + Cys-Gly ⇌ Glycine + L-Cysteine  (cytosol)
   Genes: map [HMUK_RS07200]

Phenylalanine metabolism
1. (S)-3-hydroxyacyl-CoA:NAD+ oxidoreductase, EC 1.1.1.157, 1.1.1.35
   NAD + 4 H+ + (3S)-3-Hydroxyadipyl-CoA ⇌ NADH + 3-Oxoadipyl-CoA  (cytosol)
   Genes: HMUK_RS14100 and HMUK_RS09935 and HMUK_RS12975
2. L-Phenylalanine:2-oxoglutarate aminotransferase, EC 2.6.1.1, 2.6.1.5, 2.6.1.57
   2-Oxoglutarate + L-Phenylalanine ⇌ L-Glutamate + Phenylpyruvate  (cytosol)
   Genes: hisC [HMUK_RS11465]

heterolactic fermentation
1. rxn11040, EC 1.1.1.343, 1.1.1.44
   NAD + 6-Phospho-D-gluconate ⇌ NADH + CO2 + D-Ribulose5-phosphate  (cytosol)
   Genes: HMUK_RS01890

adenosylcobalamin biosynthesis II (aerobic)
1. S-adenosyl-L-methionine:uroporphyrinogen-III C-methyltransferase, EC 2.1.1.107
   S-Adenosyl-L-methionine + UroporphyrinogenIII ⇌ S-Adenosyl-homocysteine + H+ + Precorrin 1  (cytosol)
   Genes: cobA [HMUK_RS05270]
2. S-adenosyl-L-methionine:precorrin-1 C-methyltransferase, EC 2.1.1.107
   S-Adenosyl-L-methionine + Precorrin 1 ⇌ S-Adenosyl-homocysteine + Precorrin 2  (cytosol)
   Genes: cobA [HMUK_RS05270]

Butanoate metabolism
1. Acetoacetate:CoA ligase (AMP-forming), EC 6.2.1.16
   ATP + CoA + Acetoacetate → PPi + AMP + H+ + Acetoacetyl-CoA  (cytosol)
   Genes: HMUK_RS10775 and HMUK_RS12190 and HMUK_RS00555

superpathway of methylglyoxal degradation
1. D-lactate dehydrogenase, EC 1.1.-.-, 1.1.2.4, 1.1.5.-
   D-Lactate + Ubiquinone-8 → Pyruvate + Ubiquinol-8  (cytosol)
   Genes: HMUK_RS01470

aerobic respiration I (cytochrome c)
1. dihydronicotinamide adenine dinucleotide-coenzyme Q reductase, EC 1.6.5.2, 1.6.5.3, 1.6.5.9
   NADH + H+ + Ubiquinone-8 → NAD + Ubiquinol-8  (cytosol)
   Genes: (HMUK_RS10205 and HMUK_RS13275) or HMUK_RS04425
2. fumarate reductase complex (i.e. FRD, involved in anaerobic respiration, repressed in aerobic respiration), EC 1.3.5.1, 1.3.99.1
   Succinate + Ubiquinone-8 ⇌ Fumarate + Ubiquinol-8  (cytosol)
   Genes: (HMUK_RS09995 and HMUK_RS06870) or HMUK_RS09985 or (HMUK_RS09990 and HMUK_RS09995 and HMUK_RS06870)

acetoin degradation
1. acetyl-CoA:acetoin O-acetyltransferase, EC 2.3.1.190
   NAD + CoA + ACTN ⇌ NADH + Acetyl-CoA + H+ + Acetaldehyde  (cytosol)
   Genes: pdhA [HMUK_RS03215] and HMUK_RS03225

Transport, extracellular
1. phosphate transport in/out via three Na+ symporter, EC 2.A.58.-.-
   Phosphate [extracellular space] + 3 Na+ [extracellular space] ⇌ Phosphate [cytosol] + 3 Na+ [cytosol]
   Genes: HMUK_RS16335 and HMUK_RS04285
2. calcium transport in/out via proton antiporter, EC 2.A.19.-.-
   Ca2+ [extracellular space] + H+ [cytosol] → Ca2+ [cytosol] + H+ [extracellular space]

pyruvate fermentation to hexanol (engineered)
1. trans-2-hexenoyl-CoA  reductase (NAD+), EC 1.3.1.44
   NADH + H+ + (2E)-Hexenoyl-CoA → NAD + Hexanoyl-CoA  (cytosol)
   Genes: HMUK_RS14095 and HMUK_RS15060 and HMUK_RS10385 and HMUK_RS09940

long-chain fatty acid activation
1. acyl-coenzyme A ligase, EC 6.2.1.3
   ATP + CoA + ocdca → PPi + AMP + H+ + strcoa  (cytosol)
   Genes: HMUK_RS10775 and HMUK_RS00555 and HMUK_RS12190
2. acyl-coenzyme A ligase, EC 6.2.1.3
   ATP + CoA + Myristic acid → PPi + AMP + H+ + Myristoyl-CoA  (cytosol)
   Genes: HMUK_RS10775 and HMUK_RS00555 and HMUK_RS12190

Biotin metabolism
1. 7,8-Diaminononanoate:carbon-dioxide cyclo-ligase, EC 6.3.3.3
   ATP + CO2 + 7-8-Diaminononanoate → ADP + Phosphate + 3 H+ + Dethiobiotin  (cytosol)
   Genes: bioD [HMUK_RS11050]
2. 6-Carboxyhexanoyl-CoA:L-alanine C-carboxyhexanoyltransferase (decarboxylating), EC 2.3.1.47
   L-Alanine + H+ + Pimeloyl-CoA → CoA + CO2 + 8-Amino-7-oxononanoate  (cytosol)
   Genes: HMUK_RS11055

Valine, leucine, and isoleucine metabolism
1. 3-Hydroxy-2-methylpropanoate:NAD+ oxidoreductase, EC 1.1.1.31
   NAD + 3-Hydroxyisobutyrate ⇌ NADH + H+ + 3-Oxo-2-methylpropanoate  (cytosol)
   Genes: HMUK_RS14100 and HMUK_RS09935 and HMUK_RS12975
2. 3-isopropylmalate dehydrogenase
   NAD + 2-Isopropylmalate → NADH + CO2 + 4MOP  (cytosol)

Central Metabolism
1. 2-oxoglutarate synthase (rev), EC 1.2.7.3
   CO2 + H+ + Succinyl-CoA + Reducedferredoxin ⇌ CoA + 2-Oxoglutarate + Oxidizedferredoxin  (cytosol)
   Genes: (HMUK_RS10400 and HMUK_RS14955) or (HMUK_RS14960 and HMUK_RS10405)

Carbon fixation pathways in prokaryotes
1. Succinate:(acceptor) oxidoreductase, EC 1.3.99.1
   Fumarate + FADH2 → FAD + Succinate + H+  (cytosol)
   Genes: HMUK_RS09985 or (HMUK_RS09990 and HMUK_RS09995 and HMUK_RS06870)

superpathway of cytosolic glycolysis (plants), pyruvate dehydrogenase and TCA cycle
1. 2-Oxoglutarate dehydrogenase complex, EC 1.2.1.M9, 1.2.4.2, 1.8.1.4
   NAD + CoA + 2-Oxoglutarate ⇌ NADH + CO2 + Succinyl-CoA  (cytosol)
   Genes: lpdA [HMUK_RS04675]

Channel-type facilitator
1. potassium transport out via proton antiport, EC 2.A.37.-.-
   H+ [extracellular space] + K+ [cytosol] ⇌ H+ [cytosol] + K+ [extracellular space]
   Genes: HMUK_RS08995 or (HMUK_RS07645 and HMUK_RS05645 and trkA [HMUK_RS09000] and HMUK_RS03525)

Nucleotide Metabolism
1. adenylate kinase (Inorganic triphosphate)
   AMP + Triphosphate ⇌ ADP + PPi  (cytosol)
   Genes: HMUK_RS08300

superpathway of histidine, purine, and pyrimidine biosynthesis
1. (S)-dihydroorotate:quinone oxidoreductase, EC 1.3.3.1, 1.3.5.2
   S-Dihydroorotate + Ubiquinone-8 → Orotate + Ubiquinol-8  (cytosol)
   Genes: HMUK_RS03155

Fatty acid activation
1. fatty-acid--CoA ligase (octadecenoate)
   ATP + CoA + octadecenoate → PPi + AMP + Octadecenoyl-CoA  (cytosol)
   Genes: HMUK_RS10775 and HMUK_RS00555 and HMUK_RS12190

Alanine and Aspartate Metabolism
1. D-Amino acid dehydrogenase, EC 1.4.99.1
   NH3 + Pyruvate + FADH2 → H2O + FAD + H+ + D-Alanine  (cytosol)

L-lysine biosynthesis I
1. L-Aspartate-4-semialdehyde hydro-lyase (adding pyruvate and cyclizing), EC 4.2.1.52
   Pyruvate + L-Aspartate4-semialdehyde → 2 H2O + H+ + Dihydrodipicolinate  (cytosol)

Fatty Acid Metabolism
1. fatty acid synthase (n-C18:0)
   2 NADPH + 3 H+ + Malonyl-CoA + Palmitate → H2O + 2 NADP + CoA + CO2 + ocdca  (cytosol)

pentose phosphate pathway (oxidative branch) I
1. D-glucose-6-phosphate:NADP+ 1-oxidoreductase, EC 1.1.1.363, 1.1.1.49
   NADP + D-glucose-6-phosphate → NADPH + H+ + 6-phospho-D-glucono-1-5-lactone  (cytosol)

Threonine and Lysine Metabolism
1. diaminopimelate dehydrogenase
   NADPH + NH3 + 2 H+ + tetrahydrodipicolinate → NADP + meso-2,6-Diaminopimelate  (cytosol)

D-Alanine metabolism
1. D-AlanineD-Alanine ligase (ADP-forming), EC 6.3.2.4
   ATP + 2 D-Alanine → ADP + Phosphate + H+ + Ala-Ala  (cytosol)

Lipid A-core biosynthesis (E. coli K-12)
1. heptosyltransferase I (LPS core synthesis), EC 2.4.-.-
   3 H+ + kdo2-lipid a + ADP-L-glycero-D-manno-heptose → ADP + heptosyl-kdo2-lipidA  (cytosol)
2. heptosyltransferase II (LPS core synthesis), EC 2.-.-.-
   ADP-L-glycero-D-manno-heptose + heptosyl-kdo2-lipidA → ADP + heptosyl-heptosyl-kdo2-lipidA  (cytosol)

Toluene degradation
1. 4-Hydroxybenzaldehyde:NADP+ oxidoreductase, EC 1.2.1.7
   H2O + NADP + p-Hydroxybenzaldehyde → NADPH + 2 H+ + 4-Hydroxybenzoate  (cytosol)

Fatty acid synthesis
1. Fatty acid biosynthesis (n-C18:0)
   8 H2O + 16 NADP + 7 CO2 + 7 ACP + Octadecanoyl-ACP → 16 NADPH + 15 H+ + Acetoacetyl-ACP + 7 Malonyl-acyl-carrierprotein-  (cytosol)
2. b-ketoacyl synthetase (n-C18:1)
   15 NADPH + Acetyl-CoA + 22 H+ + 8 Malonyl-CoA → 7 H2O + 15 NADP + 9 CoA + 8 CO2 + octadecenoate  (cytosol)

Teichoic acid biosynthesis
1. trans-hexaprenyltranstransferase, EC 2.5.1.-, 2.5.1.30
   Isopentenyldiphosphate + all-trans-Hexaprenyl diphosphate → PPi + H+ + all-trans-Heptaprenyl diphosphate  (cytosol)

superpathway of (Kdo)2-lipid A biosynthesis
1. D-arabinose-5-phosphate aldose-ketose-isomerase, EC 5.3.1.13
   D-Ribulose5-phosphate → D-Arabinose5-phosphate  (cytosol)

Carbon fixation in photosynthetic organisms
1. D-fructose-6-phosphate D-erythrose-4-phosphate-lyase (adding phosphate; acetyl-phosphate-forming), EC 4.1.2.22
   Phosphate + D-fructose-6-phosphate → H2O + Acetylphosphate + D-Erythrose4-phosphate  (cytosol)

superpathway of purine nucleotides de novo biosynthesis II
1. glycinamide ribonucleotide transformylase, EC 2.1.2.-
   ATP + Formate + GAR → ADP + Phosphate + H+ + N-Formyl-GAR  (cytosol)